# Styrene degradation - Chryseobacterium gleum
KEGG pathway cgle00643
Organism: Chryseobacterium gleum (Prokaryotes > Bacteria > Bacteroidota > Chryseobacterium)
Genes are placed on KEGG's reference pathway by orthology. The organism may not use every step.
Class: Metabolism > Xenobiotics biodegradation and metabolism

[Reactions]
  Homogentisate => 4-Maleylacetoacetate. Homogentisate + Oxygen <=> 4-Maleylacetoacetate (R02519, EC 1.13.11.5). Catalysed by homogentisate 1,2-dioxygenase: NCTC11432_04449.
  4-Fumarylacetoacetate => Fumarate + Acetoacetate. Acetoacetate + Fumarate <=> 4-Fumarylacetoacetate + H2O (R01364, EC 3.7.1.2). Catalysed by fumarylacetoacetase: NCTC11432_04442.
